Glycerolipid metabolism - Metabacillus sediminilitoris
KEGG pathway msem00561
Organism: Metabacillus sediminilitoris (Prokaryotes > Bacteria > Bacilli > Metabacillus)
The steps and any description are KEGG's general ones. This genome's genes are matched to them by orthology.
Class: Metabolism > Lipid metabolism

[Acylglycerol degradation (module M00098, partly present)]
1. Triacylglycerol => 1,2-Diacyl-sn-glycerol. Triacylglycerol + H2O <=> 1,2-Diacyl-sn-glycerol + Fatty acid (R02250, EC 3.1.1.3). Catalysed by triacylglycerol lipase: GMB29_09625, GMB29_09630.
2. 1,2-Diacyl-sn-glycerol => 1-Acylglycerol. 1,2-Diacyl-sn-glycerol + H2O <=> 1-Acylglycerol + Fatty acid (R02687, EC 3.1.1.3). Catalysed by triacylglycerol lipase: GMB29_09625, GMB29_09630.
3. 1-Acylglycerol => Glycerol. Reaction R01351. No gene is listed for this step.

[Further reactions]
  1-Acyl-sn-glycerol 3-phosphate => Phosphatidate. Phosphatidate + CoA <=> 1-Acyl-sn-glycerol 3-phosphate + Acyl-CoA (R02241, EC 2.3.1.51). Catalysed by 1-acyl-sn-glycerol-3-phosphate acyltransferase: GMB29_16655.
  Glycerol => sn-Glycerol 3-phosphate. ATP + Glycerol <=> ADP + sn-Glycerol 3-phosphate (R00847, EC 2.7.1.30). Catalysed by glycerol kinase: glpK (GMB29_03635), glpK (GMB29_07900), glpK (GMB29_25395).
  Acyl phosphate + sn-Glycerol 3-phosphate => 1-Acyl-sn-glycerol 3-phosphate. Acyl phosphate + sn-Glycerol 3-phosphate <=> 1-Acyl-sn-glycerol 3-phosphate + Orthophosphate (R12241, EC 2.3.1.275). Catalysed by acyl phosphate:glycerol-3-phosphate acyltransferase: plsY (GMB29_13950).
  1,2-Diacyl-sn-glycerol => Phosphatidate. ATP + 1,2-Diacyl-sn-glycerol <=> ADP + Phosphatidate (R02240, EC 2.7.1.107). Catalysed by diacylglycerol kinase (ATP): GMB29_01905.
  1,2-Diacyl-sn-glycerol => 3-D-Glucosyl-1,2-diacylglycerol. UDP-glucose + 1,2-Diacyl-sn-glycerol <=> UDP + 3-D-Glucosyl-1,2-diacylglycerol (R02689, EC 2.4.1.315). Catalysed by processive 1,2-diacylglycerol beta-glucosyltransferase: GMB29_16080, GMB29_23675.
  3-D-Glucosyl-1,2-diacylglycerol => Diglucosyldiacylglycerol. 3-D-Glucosyl-1,2-diacylglycerol + UDP-glucose <=> Diglucosyldiacylglycerol + UDP (R04377, EC 2.4.1.315). Catalysed by processive 1,2-diacylglycerol beta-glucosyltransferase: GMB29_16080, GMB29_23675.
  Diglucosyldiacylglycerol => Glycerophosphoglycoglycerolipid. Phosphatidylglycerol + Diglucosyldiacylglycerol <=> 1,2-Diacyl-sn-glycerol + Glycerophosphoglycoglycerolipid (R05081, EC 2.7.8.20). Catalysed by lipoteichoic acid synthase: GMB29_12940, GMB29_19610.
  Digalactosyl-diacylglycerol => 1,2-Diacyl-3-beta-D-galactosyl-sn-glycerol. Digalactosyl-diacylglycerol + H2O <=> 1,2-Diacyl-3-beta-D-galactosyl-sn-glycerol + D-Galactose (R04470, EC 3.2.1.22). Catalysed by alpha-galactosidase: melA (GMB29_15475); alpha-galactosidase: GMB29_03530.
  alpha-Kojibiosyldiacylglycerol => Glycerophosphoglycoglycerolipid. Phosphatidylglycerol + alpha-Kojibiosyldiacylglycerol <=> 1,2-Diacyl-sn-glycerol + Glycerophosphoglycoglycerolipid (R10849, EC 2.7.8.20). Catalysed by lipoteichoic acid synthase: GMB29_12940, GMB29_19610.
  D-Glyceraldehyde <=> D-Glycerate. D-Glyceraldehyde + NAD+ + H2O <=> D-Glycerate + NADH + H+ (R01752, EC 1.2.1.3). Catalysed by aldehyde dehydrogenase (NAD+): GMB29_05665, GMB29_09435, GMB29_10935.
  D-Glycerate => 2-Phospho-D-glycerate. D-Glycerate + ATP <=> 2-Phospho-D-glycerate + ADP (R08572, EC 2.7.1.165). Catalysed by glycerate 2-kinase: GMB29_14315.
  Glycerol <=> D-Glyceraldehyde. Glycerol + NADP+ <=> D-Glyceraldehyde + NADPH + H+ (R01041, EC 1.1.1.2). Catalysed by alcohol dehydrogenase (NADP+): GMB29_10365.
  Acyl-[acyl-carrier protein] => Acyl phosphate. Acyl-[acyl-carrier protein] + Orthophosphate <=> Acyl phosphate + Acyl-carrier protein (R12240, EC 2.3.1.274). Catalysed by phosphate acyltransferase: plsX (GMB29_17585).

[Compounds on the reference map, across all species]
UDP-glucose; Acyl-CoA; sn-Glycerol 3-phosphate; D-Glucose 1-phosphate; Glycerone phosphate; Glycerol; Fatty acid; Acyl-[acyl-carrier protein]; Glycerone; 3-Phospho-D-glycerate; D-Glycerate; Phosphatidate; Triacylglycerol; D-Glyceraldehyde; 2-Phospho-D-glycerate; 1,2-Diacyl-sn-glycerol; 1-Acyl-sn-glycerol 3-phosphate; 3-Hydroxypropanal; 1-Acylglycerol; Acyl phosphate; Propane-1,3-diol; 1,2-Diacyl-3-beta-D-galactosyl-sn-glycerol; 3-D-Glucosyl-1,2-diacylglycerol; 2-Acyl-3-O-(beta-D-galactosyl)-sn-glycerol; 1,2-Diacyl-3-[3-(alpha-D-N-acetylneuraminyl)-beta-D-galactosyl]-sn-glycerol; 3-beta-D-Galactosyl-sn-glycerol; Digalactosyl-diacylglycerol; Acyl1-monogalactosyl-diacylglycerol; Diglucosyldiacylglycerol; Glycerophosphoglycoglycerolipid; Lipoteichoic acid; 1,2-Diacyl-3-alpha-D-glucosyl-sn-glycerol; alpha-Kojibiosyldiacylglycerol; UDP-6-sulfoquinovose; Sulfoquinovosyldiacylglycerol; Glycerophosphoglycoglycerolipid; Lipoteichoic acid; 1,2-Diacyl-3-O-[beta-D-galactosyl-(1->6)-beta-D-galactosyl]-sn-glycerol

[Related pathways]
  Glycolysis / Gluconeogenesis; Fatty acid degradation; Glycerophospholipid metabolism
